Vancomycin resistance - Arthrobacter zhaoxinii
KEGG pathway azx01502
Organism: Arthrobacter zhaoxinii (Prokaryotes > Bacteria > Actinomycetota > Arthrobacter)
Projected from a reference pathway through KEGG orthologs, so not all of it need apply to this organism.
Class: Human Diseases > Drug resistance: antimicrobial

Genes
- N2K95_10585: D-alanine--D-alanine ligase [K01921; EC 6.3.2.4]
- alr (N2K95_12450): alanine racemase [K01775; EC 5.1.1.1]
- N2K95_06220: UDP-N-acetylmuramoyl-tripeptide--D-alanyl-D-alanine ligase [K01929; EC 6.3.2.10]
- mraY (N2K95_06225): phospho-N-acetylmuramoyl-pentapeptide-transferase [K01000; EC 2.7.8.13]
- murG (N2K95_06240): undecaprenyldiphospho-muramoylpentapeptide beta-N-acetylglucosaminyltransferase [K02563; EC 2.4.1.227]
- N2K95_07685: M15 family metallopeptidase [K07260; EC 3.4.17.14]
- N2K95_09620: M15 family metallopeptidase [K07260; EC 3.4.17.14]
